Glutamate metabolism in Shewanella algae MARS 14
Subsystem of EMBL GEMs Shewanella algae MARS 14, a genome-scale metabolic model of Shewanella algae MARS 14. It holds 5 reactions and 8 genes.
The model file names no subsystems; reactions are grouped by the subsystem or pathway that their identifiers have in BiGG, VMH, KEGG or MetaCyc, so a group may be only a fragment of its pathway.

reaction | equation | compartment | EC | gene rule | PMID
Glutaminase | L-Glutamine + H2O -> L-Glutamate + Ammonium | periplasm | 6.3.5.5 | WP_044734515.1 | -
Glutamine synthetase | ATP + L-Glutamate + Ammonium -> ADP + L-Glutamine + H+ + Phosphate | cytosol | 6.3.1.2 | WP_028780041.1 or E1N14_RS05415 [WP_044733903_1] | -
Glutaminase | L-Glutamine + H2O -> L-Glutamate + Ammonium | cytosol | 6.3.5.5 | glsB [WP_025009471_1] or WP_044734529.1 | -
Glutamate dehydrogenase  NAD | L-Glutamate + H2O + NAD+ -> 2-Oxoglutarate + H+ + NADH + Ammonium | cytosol | 1.4.1.4 | WP_044734602.1 | -
Glutamate synthase (NADPH) | 2-Oxoglutarate + L-Glutamine + H+ + NADPH -> 2 L-Glutamate + NADP+ | cytosol | 1.4.1.13 | WP_044734954.1 and WP_044734955.1 | -

Genes: WP_028780041.1, E1N14_RS05415, WP_044734602.1, glsB, WP_044734529.1, WP_044734515.1, WP_044734954.1, WP_044734955.1